Carbon fixation in photosynthetic organisms in Candida albicans (strain SC5314 / ATCC MYA-2876)
Subsystem of Path2Models BMID000000142047, a genome-scale metabolic model of Candida albicans (strain SC5314 / ATCC MYA-2876). It holds 17 reactions and 36 genes.
The model assigns no subsystems; reactions are grouped by the KEGG pathway of their KEGG reaction, so a group may be only a fragment of its pathway. Arrows are two-way because the pipeline did not curate directions.

1. D-fructose-1,6-bisphosphate D-glyceraldehyde-3-phosphate-lyase (glycerone-phosphate-forming) (MNXR2184_i), EC 4.1.2.13
   D-fructofuranose 1,6-bisphosphate(4-) <-> D-glyceraldehyde 3-phosphate + glycerone phosphate  (intracellular)
   Genes: CaO19_12088 or CaO19_4618
   KEGG R01068, R01070

2. D-glyceraldehyde-3-phosphate:NAD+ oxidoreductase (phosphorylating) (MNXR2549_i), EC 1.2.1.12, 1.2.1.13, 1.2.1.59
   H(+) + NADH(2-) + 3-phosphonato-D-glyceroyl phosphate(4-) <-> D-glyceraldehyde 3-phosphate + NAD(+) + phosphate  (intracellular)
   Genes: CaO19_14106 or CaO19_6814
   KEGG R01061

3. D-glyceraldehyde-3-phosphate aldose-ketose-isomerase (MNXR5115_i), EC 5.3.1.1
   glycerone phosphate <-> D-glyceraldehyde 3-phosphate  (intracellular)
   Genes: CaO19_14037 or CaO19_6745
   KEGG R01015

4. Sedoheptulose-7-phosphate:D-glyceraldehyde-3-phosphate glycolaldehyde transferase (MNXR56324_i), EC 2.2.1.1
   sedoheptulose 7-phosphate(2-) + D-glyceraldehyde 3-phosphate <-> D-xylulose 5-phosphate(2-) + D-ribose 5-phosphate  (intracellular)
   Genes: CaO19_12578 or CaO19_5112
   KEGG R01641

5. D-ribose-5-phosphate aldose-ketose-isomerase (MNXR55894_i), EC 5.3.1.20, 5.3.1.6
   D-ribulose 5-phosphate(2-) <-> D-ribose 5-phosphate  (intracellular)
   Genes: CaO19_1701 or CaO19_9268
   KEGG R01056

6. D-Ribulose-5-phosphate 3-epimerase (MNXR4653_i), EC 5.1.3.1
   D-xylulose 5-phosphate(2-) <-> D-ribulose 5-phosphate(2-)  (intracellular)
   Genes: CaO19_7108
   KEGG R01529

7. D-Fructose 6-phosphate:D-glyceraldehyde-3-phosphate glycolaldehyde transferase (MNXR35646_i), EC 2.2.1.1
   D-xylulose 5-phosphate(2-) + D-erythrose 4-phosphate(2-) <-> D-glyceraldehyde 3-phosphate + beta-D-fructofuranose 6-phosphate(2-)  (intracellular)
   Genes: CaO19_12578 or CaO19_5112
   KEGG R01067, R01830

8. D-glyceraldehyde-3-phosphate:NADP+ oxidoreductase (phosphorylating) (MNXR2550_i), EC 1.2.1.13, 1.2.1.59
   H(+) + 3-phosphonato-D-glyceroyl phosphate(4-) + NADPH <-> NADP(+) + D-glyceraldehyde 3-phosphate + phosphate  (intracellular)
   Genes: CaO19_14106 or CaO19_6814
   KEGG R01063

9. D-Fructose-1,6-bisphosphate 1-phosphohydrolase (MNXR39683_i), EC 3.1.3.11
   H2O + D-fructofuranose 1,6-bisphosphate(4-) <-> beta-D-fructofuranose 6-phosphate(2-) + phosphate  (intracellular)
   Genes: CaO19_6178 or CaO19_11449 or CaO19_13893 or CaO19_3967 or CaO19_6540
   KEGG R00762, R04780

10. (S)-malate:NAD+ oxidoreductase (MNXR3464_i), EC 1.1.1.299, 1.1.1.37, 1.1.1.38
   H(+) + NADH(2-) + oxaloacetate <-> NAD(+) + (S)-malate  (intracellular)
   Genes: CaO19_12072 or CaO19_12783 or CaO19_4602 or CaO19_5323 or CaO19_7481
   KEGG R00342

11. (S)-malate:NAD+ oxidoreductase (decarboxylating) (MNXR3470_i), EC 1.1.1.38, 1.1.1.39, 1.1.1.40, 4.1.1.3
   NAD(+) + (S)-malate <-> NADH(2-) + CO(2) + pyruvate  (intracellular)
   Genes: CaO19_10923 or CaO19_3419
   KEGG R00214

12. ATP:oxaloacetate carboxy-lyase (transphosphorylating;phosphoenolpyruvate-forming) (MNXR4383_i), EC 4.1.1.49
   CO(2) + ADP + phosphoenolpyruvate <-> ATP + oxaloacetate  (intracellular)
   Genes: CaO19_7514
   KEGG R00341

13. L-Aspartate:2-oxoglutarate aminotransferase (MNXR32641_i), EC 2.6.1.1
   oxaloacetate + L-glutamate <-> 2-oxoglutarate + L-aspartate(1-)  (intracellular)
   Genes: CaO19_11037 or CaO19_12139 or CaO19_13666 or CaO19_3554 or CaO19_4669 or CaO19_6287 or CaO19_346 or CaO19_7979
   KEGG R00355

14. L-Alanine:2-oxoglutarate aminotransferase (MNXR32635_i), EC 2.6.1.2
   pyruvate + L-glutamate <-> 2-oxoglutarate + L-alanine zwitterion  (intracellular)
   Genes: CaO19_346 or CaO19_7979 or CaO19_1079 or CaO19_8680 or CaO19_11037 or CaO19_12139 or CaO19_13666 or CaO19_3554 or CaO19_4669 or CaO19_6287
   KEGG R00258

15. phosphate:oxaloacetate carboxy-lyase (adding phosphate;phosphoenolpyruvate-forming) (MNXR4381_i), EC 4.1.1.31
   H(+) + oxaloacetate + phosphate <-> CO(2) + H2O + phosphoenolpyruvate  (intracellular)
   Genes: CaO19_7514
   KEGG R00345

16. Sedoheptulose 1,7-bisphosphate D-glyceraldehyde-3-phosphate-lyase (MNXR2186_i), EC 4.1.2.-, 4.1.2.13
   D-erythrose 4-phosphate(2-) + glycerone phosphate <-> sedoheptulose 1,7-bisphosphate(4-)  (intracellular)
   Genes: CaO19_12088 or CaO19_4618
   KEGG R01829

17. ATP:3-phospho-D-glycerate 1-phosphotransferase (MNXR4189_i), EC 2.7.2.3
   3-phosphonato-D-glyceroyl phosphate(4-) + ADP <-> 3-phospho-D-glycerate + ATP  (intracellular)
   Genes: CaO19_11135 or CaO19_3651
   KEGG R01512

Genes: CaO19_12088, CaO19_4618, CaO19_14106, CaO19_6814, CaO19_14037, CaO19_6745, CaO19_6178, CaO19_11449, CaO19_13893, CaO19_3967, CaO19_6540, CaO19_11135, CaO19_3651, CaO19_7514, CaO19_12072, CaO19_12783, CaO19_4602, CaO19_5323, CaO19_7481, CaO19_12578, CaO19_5112, CaO19_1701, CaO19_9268, CaO19_7108, CaO19_11037, CaO19_12139, CaO19_13666, CaO19_3554, CaO19_4669, CaO19_6287, CaO19_346, CaO19_7979, CaO19_1079, CaO19_8680, CaO19_10923, CaO19_3419